AMP biosynthesis via salvage pathway in Nostoc punctiforme PCC 73102

Class: Purine metabolism. Proteins placed by automatic annotation (unreviewed entries).

Sub-pathway: AMP from ADP
Step 1 of 1: adenylate kinase (EC 2.7.4.3). Genes: adk (Npun_R4371, B2ITN6), adk (Npun_R2522, B2J9Q2)
  AMP + ATP = 2 ADP [RHEA:12973]
